2-deoxy-D-ribose 1-phosphate degradation in Pseudoclavibacter helvolus

Class: Carbohydrate degradation. Proteins placed by automatic annotation (unreviewed entries).

Sub-pathway: D-glyceraldehyde 3-phosphate and acetaldehyde from 2-deoxy-alpha-D-ribose 1-phosphate
Step 2 of 2: deoxyribose-phosphate aldolase (EC 4.1.2.4). Genes: deoC (FHX72_002459, A0A7W4UPM0)
  2-deoxy-D-ribose 5-phosphate = D-glyceraldehyde 3-phosphate + acetaldehyde [RHEA:12821]
